XMP biosynthesis via de novo pathway in Blastobotrys ciferrii

Class: Purine metabolism. Proteins placed by automatic annotation (unreviewed entries).

Sub-pathway: XMP from IMP
Step 1 of 1: IMP dehydrogenase (EC 1.1.1.205). Genes: TRICI_001605 (A0A642V9J4)
  IMP + NAD(+) + H2O = XMP + NADH + H(+) [RHEA:11708]
